Organism: Avicennia marina
Source: MapMan bin assignment (PLAZA 5.0)

Genes assigned to this bin (1):
- MSTRG.13080

MapMan bin: Carbohydrate metabolism > plastidial glycolysis > phosphoglycerate kinase
Identifier: 3.12.5
Parent bin: Carbohydrate metabolism > plastidial glycolysis
